Coenzyme metabolism > biotin biosynthesis > 7-keto-8-aminopelargonic acid (KAPA) synthase
Spirodela polyrhiza, MapMan bin assignment (MapMan store resource 545)

Identifier: 7.6.1
Parent bin: Coenzyme metabolism > biotin biosynthesis

Genes assigned to this bin (8):
spipo0g0034100, spipo0g0034400, spipo0g0172500, spipo11g0036500, spipo17g0026900, spipo17g0027700, spipo2g0031900, spipo9g0011800
